Alanine and aspartate metabolism in Collinsella aerofaciens ERR1022282
Subsystem of AGORA2 Collinsella aerofaciens ERR1022282, a genome-scale metabolic model of Collinsella aerofaciens ERR1022282, version 2.01. It holds 6 reactions and 10 genes.

- L-alanine ⇌ D-alanine in the cytosol. Alanine Racemase (EC 5.1.1.1), encoded by ERR1022282.contigs.RAST.CDS.1256.
- 2 D-alanine + ATP → ADP + D-Alanyl-D-alanine + H+ + phosphate in the cytosol. D-alanine--D-alanine ligase (EC 6.3.2.4), no gene assigned.
- L-aspartate + ATP + L-citrulline → AMP + N(omega)-(L-Arginino)succinate + H+ + Diphosphate in the cytosol. Argininosuccinate Synthase (EC 6.3.4.5), encoded by ERR1022282.contigs.RAST.CDS.1134.
- N(omega)-(L-Arginino)succinate ⇌ L-arginine + Fumarate in the cytosol. Argininosuccinate Lyase (EC 4.3.2.1), encoded by ERR1022282.contigs.RAST.CDS.1136.
- L-aspartate + ATP + L-glutamine + H2O → AMP + L-asparagine + L-glutamate + H+ + Diphosphate in the cytosol. Asparagine Synthase (Glutamine-Hydrolysing) (EC 6.3.5.4), encoded by ERR1022282.contigs.RAST.CDS.480.
- 2-Oxoglutarate + L-aspartate ⇌ L-glutamate + Oxaloacetate in the cytosol. Aspartate Transaminase (EC 2.6.1.1), encoded by ERR1022282.contigs.RAST.CDS.254 or ERR1022282.contigs.RAST.CDS.797 or ERR1022282.contigs.RAST.CDS.884 or ERR1022282.contigs.RAST.CDS.663 or ERR1022282.contigs.RAST.CDS.9 or ERR1022282.contigs.RAST.CDS.1227.

Genes: ERR1022282.contigs.RAST.CDS.1256, ERR1022282.contigs.RAST.CDS.1136, ERR1022282.contigs.RAST.CDS.1134, ERR1022282.contigs.RAST.CDS.480, ERR1022282.contigs.RAST.CDS.254, ERR1022282.contigs.RAST.CDS.797, ERR1022282.contigs.RAST.CDS.884, ERR1022282.contigs.RAST.CDS.663, ERR1022282.contigs.RAST.CDS.9, ERR1022282.contigs.RAST.CDS.1227